Glycine, serine and threonine metabolism in unclassified Lachnospiraceae (metagenomic species pangenome msp_0848)
Subsystem of Gut microbiome atlas model msp_0848, a genome-scale metabolic model of unclassified Lachnospiraceae (metagenomic species pangenome msp_0848). It holds 19 reactions.
The model file names no subsystems; reactions are grouped by the subsystem or pathway that their identifiers have in BiGG, VMH, KEGG or MetaCyc, so a group may be only a fragment of its pathway.

- ATP + L-Aspartate + H+ <=> ADP + 4-Phospho-L-aspartate in the cytosol. ATP:L-aspartate 4-phosphotransferase (EC 2.7.2.4), no gene assigned.
- NADP + Phosphate + L-Aspartate4-semialdehyde <=> NADPH + 4-Phospho-L-aspartate in the cytosol. L-Aspartate-4-semialdehyde:NADP+ oxidoreductase (phosphorylating) (EC 1.2.1.11), no gene assigned.
- H2O + Cystathionine <=> NH3 + L-Cysteine + 2-Oxobutyrate in the cytosol. L-Cystathionine Lysteine-lyase (deaminating) (EC 4.4.1.1), no gene assigned.
- ATP + L-Homoserine => ADP + O-Phospho-L-homoserine in the cytosol. ATP:L-homoserine O-phosphotransferase (EC 2.7.1.39), no gene assigned.
- H2O + O-Phospho-L-homoserine => Phosphate + H+ + L-Threonine in the cytosol. O-Phospho-L-homoserine phospho-lyase (adding water) (EC 4.2.3.1, 4.2.99.2), no gene assigned.
- L-Threonine => NH3 + 2-Oxobutyrate in the cytosol. L-threonine ammonia-lyase (EC 4.3.1.19), no gene assigned.
- 2-Oxoglutarate + phosphoserine <=> L-Glutamate + 3-Phosphonooxypyruvate in the cytosol. 3-Phosphoserine:2-oxoglutarate aminotransferase (EC 2.6.1.52), no gene assigned.
- 2-Oxoglutarate + Glycine <=> L-Glutamate + Glyoxalate in the cytosol. Glycine:2-oxoglutarate aminotransferase (EC 2.6.1.4), no gene assigned.
- Glyoxalate + L-Serine <=> Glycine + Hydroxypyruvate in the cytosol. L-Serine:glyoxylate aminotransferase (EC 2.6.1.45), no gene assigned.
- Glycine + Acetaldehyde => L-Threonine in the cytosol. L-Threonine acetaldehyde-lyase (EC 4.1.2.5), no gene assigned.
- H2O + Glycine + 5-10-Methylenetetrahydrofolate <=> L-Serine + Tetrahydrofolate in the cytosol. 5,10-Methylenetetrahydrofolate:glycine hydroxymethyltransferase (EC 2.1.2.1), no gene assigned.
- L-Serine => NH3 + Pyruvate in the cytosol. L-serine ammonia-lyase (EC 4.2.1.13, 4.3.1.15, 4.3.1.17, 4.3.1.19), no gene assigned.
- Pyruvate + L-Serine <=> L-Alanine + Hydroxypyruvate in the cytosol. L-Serine:pyruvate aminotransferase (EC 2.6.1.51), no gene assigned.
- NADH + H+ + Hydroxypyruvate => NAD + Glycerate in the cytosol. D-Glycerate:NADP+ 2-oxidoreductase (EC 1.1.1.26, 1.1.1.29, 1.1.1.81), no gene assigned.
- NADPH + H+ + Hydroxypyruvate => NADP + Glycerate in the cytosol. D-Glycerate:NADP+ 2-oxidoreductase (EC 1.1.1.79, 1.1.1.81), no gene assigned.
- L-Serine + CDP-diacylglycerol => CMP + H+ + ps_BS in the cytosol. CDPdiacylglycerol:L-serine 3-O-phosphatidyltransferase (EC 2.7.8.8), no gene assigned.
- NADH + H+ + 3-Phosphonooxypyruvate => NAD + 3-Phosphoglycerate in the cytosol. 3-Phospho-D-glycerate:NAD+ 2-oxidoreductase (EC 1.1.1.95), no gene assigned.
- L-Allothreonine => Glycine + Acetaldehyde in the cytosol. L-Allothreonine acetaldehyde-lyase (EC 4.1.2.5), no gene assigned.
- NAD + Dihydrolipolprotein <=> NADH + H+ + Lipoylprotein in the cytosol. dihydrolipoylprotein:NAD+ oxidoreductase (EC 1.8.1.4), no gene assigned.